Organism: Aquimonas voraii. Proteins placed by automatic annotation (unreviewed entries).

Sub-pathway: 3-deoxy-D-manno-octulosonate from D-ribulose 5-phosphate
Step 2 of 3: 3-deoxy-8-phosphooctulonate synthase (EC 2.5.1.55). Genes: kdsA (SAMN04488509_101460, A0A1G6SEB0)
  D-arabinose 5-phosphate + phosphoenolpyruvate + H2O = 3-deoxy-alpha-D-manno-2-octulosonate-8-phosphate + phosphate [RHEA:14053]

Pathway: 3-deoxy-D-manno-octulosonate biosynthesis (carbohydrate biosynthesis) in Aquimonas voraii.
